Organism: Trifolium pratense
Source: MapMan bin assignment (PLAZA 5.0)

Subgroup 1 (15):
TPR.G8727, TPR.G28734, TPR.G35657, TPR.G32279, TPR.G24133, TPR.G11503, TPR.G10480, TPR.G12914, TPR.G8726, TPR.G2973, TPR.G27691, TPR.G11610, TPR.G2975, TPR.G23360, TPR.G5918

Decapping complex (8):
TPR.G10492 TPR.G10787 TPR.G17949 TPR.G23343 TPR.G36067 TPR.G36316 TPR.G36712 TPR.G4504

Exoribonuclease (2):
TPR.G11137, TPR.G7005

XRN4-exoribonuclease cofactor (1):
TPR.G11306

Factor (3):
TPR.G9746, TPR.G9738, TPR.G23250

Helicase (2):
TPR.G4445 TPR.G37808

Exoribonuclease (1):
TPR.G8512

MapMan bin: RNA processing > RNA surveillance > mRNA deadenylation-dependent decay
Identifier: 16.4.2
Parent bin: RNA processing > RNA surveillance
Child terms with annotated genes: RNA processing > RNA surveillance > mRNA deadenylation-dependent decay > mRNA deadenylation (15); RNA processing > RNA surveillance > mRNA deadenylation-dependent decay > mRNA decapping complex (8); RNA processing > RNA surveillance > mRNA deadenylation-dependent decay > exoribonuclease (XRN4) (2); RNA processing > RNA surveillance > mRNA deadenylation-dependent decay > XRN4-exoribonuclease cofactor (LARP1) (1); RNA processing > RNA surveillance > mRNA deadenylation-dependent decay > mRNA decay factor (PAT1) (3); RNA processing > RNA surveillance > mRNA deadenylation-dependent decay > mRNA helicase (DHH1/DDX6) (2); RNA processing > RNA surveillance > mRNA deadenylation-dependent decay > exoribonuclease (SOV) (1)
